Organism: Enterocloster bolteae ATCC BAA-613, genome GCF_002234575.2 (Clostridia); 5 of 18 orthologous groups of one pathway present.

- VirB4, Type IV secretion system ATPase VirB4 (COG3451): CGC65_RS01175 (WP_007037850.1, 988 aa), CGC65_RS02560 (WP_002566153.1, 817 aa), CGC65_RS07535 (WP_193466548.1, 625 aa), CGC65_RS08885 (WP_002565940.1, 609 aa), CGC65_RS13560 (WP_002567421.1, 603 aa), CGC65_RS15965 (WP_007038711.1, 903 aa), CGC65_RS26930 (WP_002566670.1, 803 aa), CGC65_RS29515 (WP_007037481.1, 817 aa), CGC65_RS30715 (WP_235622277.1, 828 aa)
- VirB11, Type IV secretion system ATPase VirB11/Archaellum biosynthesis ATPase ArlI/FlaI (COG0630): CGC65_RS07465 (WP_007038444.1, 541 aa), CGC65_RS08790 (WP_002565921.1, 545 aa)
- VirD2, Type IV secretion/DNA transfer system DNA endonuclease (relaxase) VirD2 (COG3843): CGC65_RS26870 (WP_002566657.1, 444 aa)
- VirD4, Type IV secretion/DNA transfer system ATPase VirD4/TraG/TraD (COG3505): CGC65_RS01155 (WP_227129221.1, 556 aa), CGC65_RS07595 (WP_002569995.1, 601 aa), CGC65_RS08950 (WP_080548737.1, 602 aa), CGC65_RS13650 (WP_002567439.1, 658 aa), CGC65_RS15985 (WP_002564392.1, 667 aa), CGC65_RS21730 (WP_007037036.1, 602 aa), CGC65_RS26955 (WP_002566674.1, 601 aa)
- TraF, Type IV secretion/DNA transfer system protease TraF (COG4959): CGC65_RS13835 (WP_002567475.1, 193 aa), CGC65_RS13915 (WP_002567491.1, 183 aa)
Not found in this genome: VirB1 (COG6031), VirB2 (COG3838), VirB3 (COG3702), VirB5 (COG6032), VirB6 (COG3704), VirB7 (COG6033), VirB8 (COG3736), VirB9 (COG3504), VirB10 (COG2948), VirJ (COG3946), TrbD (COG5268), TrbF (COG3701), TrbL (COG3846)

Pathway or system: Type IV secretion system.
